EMBL GEMs Sulfitobacter marinus DSM 23422: genome-scale metabolic model of Sulfitobacter marinus DSM 23422
Built automatically with CarveMe from the RefSeq genome (Machado et al. 2018, PMID 30192979).

The model has 1586 reactions, 1157 metabolites and 836 genes. Metabolites by compartment: cytosol 860, periplasm 172, extracellular space 125.
The model file names no subsystems; reactions are grouped by the subsystem or pathway that their identifiers have in BiGG, VMH, KEGG or MetaCyc, so a group may be only a fragment of its pathway.

Subsystems (reactions, genes):
- Exchange and demand reactions: 126, 0
- Cofactor and Prosthetic Group Biosynthesis: 122, 108
- Cell Envelope Biosynthesis: 116, 51
- Glycerophospholipid metabolism: 112, 13
- Transport, Inner Membrane: 99, 70
- Nucleotide Salvage Pathway: 91, 52
- Alternate Carbon Metabolism: 86, 75
- Transport, Outer Membrane Porin: 61, 5
- Membrane Lipid Metabolism: 58, 45
- Transport: 50, 45
- Inorganic Ion Transport and Metabolism: 38, 32
- Arginine and proline metabolism: 36, 33
- Murein Recycling: 28, 23
- Reactions with no subsystem: 23, 14
- Purine and Pyrimidine Biosynthesis: 21, 21
- Valine, leucine, and isoleucine metabolism: 19, 23
- Transport, extracellular: 19, 12
- Tyrosine, Tryptophan, and Phenylalanine Metabolism: 19, 27
- Lipopolysaccharide Biosynthesis / Recycling: 19, 13
- Transport, Outer Membrane: 18, 7
- Glycolysis / Gluconeogenesis: 18, 17
- Methionine Metabolism: 17, 11
- Folate Metabolism: 16, 14
- Amino acids and related molecules: 14, 10
- Oxidative Phosphorylation: 14, 20
- PHAs Metabolism: 14, 1
- Pentose phosphate pathway: 13, 12
- Threonine and Lysine Metabolism: 12, 16
- Aromatic Compound degradation: 11, 3
- Pyruvate metabolism: 11, 13
- Nitrogen metabolism: 11, 10
- Histidine metabolism: 11, 14
- Glycine and Serine Metabolism: 11, 11
- Murein Biosynthesis: 11, 9
- Aromatic Compounds Degradation, B Ketoadipate pathway: 10, 9
- Cysteine Metabolism: 10, 17
- Membrane Metabolism: 10, 1
- Citric Acid Cycle: 9, 9
- 4 hydroxyphenylacetate catabolism: 7, 4
- Vitamins and Cofactor Biosynthesis: 7, 5
- Carbohydrates and related molecules: 7, 4
- Nucleotides and nucleic acids: 6, 5
- Lipids: 6, 5
- Lysine metabolism: 6, 6
- Tyrosine metabolism: 5, 6
- Amino Acid Metabolism: 5, 5
- Alanine and Aspartate Metabolism: 5, 9
- Methylglyoxal Metabolism: 5, 6
- Polyprenyl Metabolism: 5, 2
- Valine, leucine and isoleucine degradation: 5, 3
- Central Metabolism: 5, 8
- Glutamate metabolism: 5, 8
- Anaplerotic Reactions: 5, 7
- NAD Metabolism: 5, 3
- Butanoate metabolism: 4, 2
- Fatty Acid Metabolism: 4, 1
- Fatty acid synthesis: 4, 2
- Glycine, serine, alanine, and threonine metabolism: 4, 4
- Fatty Acid Degradation: 3, 4
- Riboflavin metabolism: 3, 4
- Propanoate metabolism: 3, 3
- Lysine biosynthesis: 3, 2
- Nucleotide Metabolism: 3, 3
- TCA cycle: 3, 4
- Other Amino Acid Metabolism: 3, 6
- Folate biosynthesis: 3, 2
- Pyrimidine catabolism: 3, 3
- Fatty acid activation: 3, 4
- Glyoxylate and dicarboxylate metabolism: 3, 6
- Phenylalanine metabolism: 3, 6
- Nucleotides: 2, 2
- Glycerolipid metabolism: 2, 3
- 1 2 Propanediol Catabolism: 2, 2
- Glycine, serine and threonine metabolism: 2, 2
- Alternate Carbon and Nitrogen source, Amines and Polyamines Metabolism: 2, 2
- Photosynthesis: 2, 1
- Galactose metabolism: 2, 0
- Glyoxylate Metabolism: 2, 3
- Fructose and mannose metabolism: 2, 2
- Biomass and maintenance functions: 2, 3
- Respiration: 2, 2
- Pentose and glucuronate interconversions: 2, 1
- Benzoate degradation: 1, 3
- Carbohydrate Metabolism: 1, 1
- Purine metabolism (De novo): 1, 2
- Stickland Reaction: 1, 1
- Redox Metabolism: 1, 1
- Sulfur metabolism: 1, 1
- Other function: 1, 1
- Pyrimidine metabolism: 1, 1
- UTP/CTP de novo Synthesis: 1, 1
- Phenylacetyl-CoA pathway: 1, 3
- Phosphate and sulfur: 1, 0
- Membrane bioenergetics: 1, 0
- Putative Transporters: 1, 0
- One carbon pool by folate: 1, 2
- Purine metabolism: 1, 1
- Terpenoid backbone biosynthesis: 1, 1
- Fatty acid elongation: 1, 2
- Channel-type facilitator: 1, 5
- Respiratory chain: 1, 0
- Starch and sucrose metabolism: 1, 0
- Inositol phosphate metabolism: 1, 2
- Inositol Metabolism: 1, 1
- Energy Metabolism: 1, 1
- Other: 1, 0
- Glutathione metabolism: 1, 2
- Aromatic Acid Breakdown: 1, 1
- Secondary transporters: 1, 0
- Cofactor Metabolism: 1, 1
- Alanine, aspartate and glutamate metabolism: 1, 2
- Oxidoreduction of electron transfer metabolites: 1, 1
- SUCC transport: 1, 1
- Cofactor and Prosthetic Group Metabolism: 1, 3
- ATP-driven transport: 1, 5
- Thiamine metabolism: 1, 1
- Tryptophan metabolism: 1, 7
- UREA CYCLE: 1, 7
- Transport, ABC system: 1, 5

Biomass reaction Biomass reaction: 0.000215957 10-Formyltetrahydrofolate + 0.497466 L-Alanine + 0.000215957 S-Adenosyl-L-methionine + 0.286451 L-Arginine + 0.233442 L-Asparagine + 0.233442 L-Aspartate + 52.4155 ATP + 0.00504062 Calcium + 0.00504062 Chloride + 0.000557809 Coenzyme A + 9.68419e-05 Co2+ + 0.129292 CTP + 0.000686609 Cu2+ + 0.0886878 L-Cysteine + 0.0253397 DATP + 0.0261638 DCTP + 0.0261638 DGTP + 0.0253397 DTTP + 0.000215957 Flavin adenine dinucleotide oxidized + 0.00650293 Fe2+ + 0.00756142 Fe3+ + 0.254849 L-Glutamine + 0.254849 L-Glutamate + 0.59329 Glycine + 0.208303 GTP + 47.0666 H2O + 0.0917461 L-Histidine + 0.281354 L-Isoleucine + 0.189029 Potassium + 0.436303 L-Leucine + 0.332324 L-Lysine + 0.148832 L-Methionine + 0.00840103 Magnesium + 0.000215957 5,10-Methylenetetrahydrofolate + 0.000669178 Mn2+ + 9.68419e-05 Menaquinol 8 + 0.00177318 Nicotinamide adenine dinucleotide + 0.000432883 Nicotinamide adenine dinucleotide phosphate + 0.179414 L-Phenylalanine + 0.214074 L-Proline + 0.000215957 Pyridoxal 5'-phosphate + 0.000215957 Riboflavin + 0.208977 L-Serine + 0.004201 Sulfate + 0.000215957 5,6,7,8-Tetrahydrofolate + 0.000215957 Thiamine diphosphate + 0.245675 L-Threonine + 0.0550478 L-Tryptophan + 0.133541 L-Tyrosine + 0.0968419 Undecaprenyl-diphospho-N-acetylmuramoyl-(N-acetylglucosamine)-L-ala-D-glu-meso-2,6-diaminopimeloyl-D-ala-D-ala + 0.139553 UTP + 0.409798 L-Valine + 0.000330231 Zinc => 52.2462 ADP + 52.2462 H+ + 52.242 Phosphate + 0.749462 Diphosphate